Organism: Streptomyces variegatus. Proteins placed by automatic annotation (unreviewed entries).

Other members. Genes: UK15_12590 (A0A0M2GT31)

Pathway: hopanoid biosynthesis (secondary metabolite biosynthesis) in Streptomyces variegatus.
